One subsystem of Minicystis-rosea (paromita98/RECONSTRUCTION-OF-GENOME-SCALE-METABOLIC-MODEL), a genome-scale metabolic model of Minicystis rosea: 21 reactions and 7 genes.

reaction | equation | compartment | EC | gene rule | PMID
L-tyrosine carboxy-lyase (tyramine-forming) | H+ + L-Tyrosine -> CO2 + Tyramine | cytosol | 4.1.1.28, 4.1.1.25 | NZ_CP016211_1_11373422_11374807 or NZ_CP016211_1_15368394_15369776 | -
Tyramine:oxygen oxidoreductase(deaminating)(flavin-containing) | H2O + O2 + Tyramine -> H2O2 + NH3 + 4-Hydroxyphenylacetaldehyde | cytosol | 1.4.3.4, 1.4.3.9 | NZ_CP016211_1_7279936_7278818 | -
4-Hydroxyphenylacetaldehyde:NAD+ oxidoreductase | H2O + NAD + 4-Hydroxyphenylacetaldehyde <-> 2 H+ + NADH + 4-Hydroxyphenylacetate | cytosol | 1.2.1.29 | NZ_CP016211_1_15517313_15515907 or NZ_CP016211_1_2927564_2926212 or NZ_CP016211_1_6107579_6108919 or NZ_CP016211_1_6728953_6727523 | -
3,4-Dihydroxy-L-phenylalanine carboxy-lyase | H+ + L-Dopa -> CO2 + Dopamine | cytosol | 4.1.1.28, 4.1.1.25 | NZ_CP016211_1_11373422_11374807 or NZ_CP016211_1_15368394_15369776 | -
4-(2-Aminoethyl)-1,2-benzenediol:oxygen oxidoreductase(deaminating)(flavin-containing) | H2O + O2 + Dopamine -> H2O2 + NH3 + Protocatechuatealdehyde | cytosol | 1.4.3.4, 1.4.3.9 | NZ_CP016211_1_7279936_7278818 | -
Tryptamine:oxygen oxidoreductase(deaminating)(flavin-containing) | H2O + O2 + Tryptamine -> H2O2 + NH3 + Indoleacetaldehyde | cytosol | 1.4.3.4, 1.4.3.9 | NZ_CP016211_1_7279936_7278818 | -
Aminoacetone:oxygen oxidoreductase(deaminating)(flavin-containing) | H2O + O2 + Aminoacetone -> H2O2 + NH3 + 2-Oxopropanal | cytosol | 1.4.3.4, 1.4.3.9 | NZ_CP016211_1_7279936_7278818 | -
4-[(1R)-2-Amino-1-hydroxyethyl]-1,2-benzenediol:oxygen oxidoreductase(deaminating)(flavin-containing) | H2O + O2 + Arterenol -> H2O2 + NH3 + 3,4-Dihydroxymandelaldehyde | cytosol | 1.4.3.4, 1.4.3.9 | NZ_CP016211_1_7279936_7278818 | -
Phenethylamine:oxygen oxidoreductase (deaminating) | H2O + O2 + Phenethylamine -> H2O2 + NH3 + alpha-Tolualdehyde | cytosol | 1.4.3.4, 1.4.3.9 | NZ_CP016211_1_7279936_7278818 | -
5-Hydroxytryptamine:oxygen oxidoreductase(deaminating)(flavin-containing) | H2O + O2 + Serotonin -> H2O2 + NH3 + 5-Hydroxyindoleacetaldehyde | cytosol | 1.4.3.4, 1.4.3.9 | NZ_CP016211_1_7279936_7278818 | -
4-[(1R)-1-Hydroxy-2-(methylamino)ethyl]-1,2-benzenediol:oxygen oxidoreductase(deaminating)(flavin-containing) | H2O + O2 + L-Adrenaline -> H2O2 + Methanamine + 3,4-Dihydroxymandelaldehyde | cytosol | 1.4.3.4, 1.4.3.9 | NZ_CP016211_1_7279936_7278818 | -
N-Acetylputrescine:oxygen oxidoreductase(deaminating)(flavin-containing) | H2O + O2 + N-Acetylputrescine -> H2O2 + NH3 + N4-Acetylaminobutanal | cytosol | 1.4.3.4, 1.4.3.9 | NZ_CP016211_1_7279936_7278818 | -
N-Methylhistamine:oxygen oxidoreductase (deaminating) (copper-containing) | H2O + O2 + 3-Methylhistamine -> H2O2 + NH3 + Methylimidazoleacetaldehyde | cytosol | 1.4.3.4, 1.4.3.9 | NZ_CP016211_1_7279936_7278818 | -
3-Methoxytyramine:oxygen oxidoreductase (deaminating) (copper-containing) | H2O + O2 + 3-Methoxytyramine -> H2O2 + NH3 + 3-Methoxy-4-hydroxyphenylacetaldehyde | cytosol | 1.4.3.4, 1.4.3.9 | NZ_CP016211_1_7279936_7278818 | -
L-Normetanephrine:oxygen oxidoreductase (deaminating) (copper-containing) | H2O + O2 + L-Normetanephrine -> H2O2 + NH3 + 3-Methoxy-4-hydroxyphenylglycolaldehyde | cytosol | 1.4.3.4, 1.4.3.9 | NZ_CP016211_1_7279936_7278818 | -
L-Metanephrine:oxygen oxidoreductase (deaminating) (flavin-containing) | H2O + O2 + L-Metanephrine -> H2O2 + Methanamine + 3-Methoxy-4-hydroxyphenylglycolaldehyde | cytosol | 1.4.3.4, 1.4.3.9 | NZ_CP016211_1_7279936_7278818 | -
3-Hydroxykynurenamine:oxygen oxidoreductase(deaminating)(flavin-containing) | O2 + 3-Hydroxykynurenamine -> H2O2 + NH3 + Quinoline-4,8-diol | cytosol | 1.4.3.4, 1.4.3.9 | NZ_CP016211_1_7279936_7278818 | -
5-Hydroxykynurenamine:oxygen oxidoreductase(deaminating)(flavin-containing) | O2 + 5-Hydroxykynurenamine -> H2O2 + NH3 + Quinoline-4,6-diol | cytosol | 1.4.3.4, 1.4.3.9 | NZ_CP016211_1_7279936_7278818 | -
didemethylcitalopram:oxygen oxidoreductase(deaminating)(flavin-containing) | H2O + O2 + Didemethylcitalopram -> H2O2 + NH3 + Citalopram aldehyde | cytosol | 1.4.3.4, 1.4.3.9 | NZ_CP016211_1_7279936_7278818 | -
Citalopram:oxygen oxidoreductase(deaminating)(flavin-containing) | H2O + O2 + Citalopram -> H2O2 + Citalopram aldehyde + (CH3)2NH | cytosol | 1.4.3.4, 1.4.3.9 | NZ_CP016211_1_7279936_7278818 | -
Demethylcitalopram:oxygen oxidoreductase(deaminating)(flavin-containing) | H2O + O2 + Demethylcitalopram -> H2O2 + Methanamine + Citalopram aldehyde | cytosol | 1.4.3.4, 1.4.3.9 | NZ_CP016211_1_7279936_7278818 | -

Subsystem: TYR-DEG-4HPAC